Tetrahydrofolate biosynthesis in Achromobacter anxifer

Class: Cofactor biosynthesis. Proteins placed by automatic annotation (unreviewed entries).

Sub-pathway: 2-amino-4-hydroxy-6-hydroxymethyl-7,8-dihydropteridine diphosphate from 7,8-dihydroneopterin triphosphate
Step 3 of 4: dihydroneopterin aldolase (EC 4.1.2.25). Genes: folB (LMG26858_01950, A0A6S7CWT3)
  7,8-dihydroneopterin = 6-hydroxymethyl-7,8-dihydropterin + glycolaldehyde [RHEA:10540]

Sub-pathway: 7,8-dihydrofolate from 2-amino-4-hydroxy-6-hydroxymethyl-7,8-dihydropteridine diphosphate and 4-aminobenzoate
Step 2 of 2: tetrahydrofolate synthase (EC 6.3.2.17); dihydrofolate synthase (EC 6.3.2.12). Genes: folC (LMG26858_03567, A0A6S7DC97)
  (6S)-5,6,7,8-tetrahydrofolyl-(gamma-L-Glu)(n) + L-glutamate + ATP = (6S)-5,6,7,8-tetrahydrofolyl-(gamma-L-Glu)(n+1) + ADP + phosphate + H(+) [RHEA:10580]
  7,8-dihydropteroate + L-glutamate + ATP = 7,8-dihydrofolate + ADP + phosphate + H(+) [RHEA:23584]
  (6R)-5,10-methylenetetrahydrofolyl-(gamma-L-Glu)(n) + L-glutamate + ATP = (6R)-5,10-methylenetetrahydrofolyl-(gamma-L-Glu)(n+1) + ADP + phosphate + H(+) [RHEA:51912]
  10-formyltetrahydrofolyl-(gamma-L-Glu)(n) + L-glutamate + ATP = 10-formyltetrahydrofolyl-(gamma-L-Glu)(n+1) + ADP + phosphate + H(+) [RHEA:51904]

Sub-pathway: 5,6,7,8-tetrahydrofolate from 7,8-dihydrofolate
Step 1 of 1: dihydrofolate reductase (EC 1.5.1.3). Genes: LMG26858_02474 (A0A6S7CUG0)
  (6S)-5,6,7,8-tetrahydrofolate + NADP(+) = 7,8-dihydrofolate + NADPH + H(+) [RHEA:15009]

Not placed at a step:
Other members. Genes: folK (LMG26858_05519, A0A6S7ERM3)
